Biotin biosynthesis in Thermotomaculum hydrothermale AC55

Genome GCF_016592575.1 (Acidobacteriota); 3 of 8 orthologous groups present.

- UbiE, Ubiquinone/menaquinone biosynthesis C-methylase UbiE/MenG (COG2226): TTHT_RS03760 (WP_201328703.1, 199 aa), TTHT_RS03815 (WP_201328714.1, 223 aa), TTHT_RS05970 (WP_201327066.1, 225 aa), TTHT_RS07250 (WP_201327306.1, 240 aa), TTHT_RS07870 (WP_201327426.1, 209 aa), TTHT_RS08785 (WP_201327598.1, 213 aa)
- BioB, Biotin synthase (COG0502; EC 2.8.1.6): TTHT_RS08515 (WP_201327549.1, 351 aa)
  (4R,5S)-dethiobiotin + (sulfur carrier)-SH + 2 reduced [2Fe-2S]-[ferredoxin] + 2 S-adenosyl-L-methionine = (sulfur carrier)-H + biotin + 2 5'-deoxyadenosine + 2 L-methionine + 2 oxidized [2Fe-2S]-[ferredoxin]
- BirA2, Biotin-protein ligase (COG0340; EC 6.3.4.15): TTHT_RS09435 (WP_201327727.1, 229 aa)
  biotin + L-lysyl-[protein] + ATP = N(6)-biotinyl-L-lysyl-[protein] + AMP + diphosphate + H(+)
Not found in this genome: CypX (COG2124), BioW (COG1424), BioF (COG0156), BioA (COG0161), BioD (COG0132)
